Pathway: Mismatch repair - Sphingobacterium mizutaii
KEGG pathway smiz03430
Organism: Sphingobacterium mizutaii (Prokaryotes > Bacteria > Bacteroidota > Sphingobacterium)
Projected from a reference pathway through KEGG orthologs, so not all of it need apply to this organism.
Only part of this genome's gene assignments is listed here.
Class: Genetic Information Processing > Replication and repair

[Genes]
  ligA (4412673_01296): DNA ligase [K01972; EC 6.5.1.2]
  dnaE_2 (4412673_02014): DNA polymerase III subunit alpha [K02337; EC 2.7.7.7]
  dnaN_1 (4412673_00007): DNA polymerase III subunit beta [K02338; EC 2.7.7.7]
  dnaN_2 (4412673_02640): DNA polymerase III subunit beta [K02338; EC 2.7.7.7]
  4412673_01070: DNA polymerase III subunit delta [K02340; EC 2.7.7.7]
  dnaX_1 (4412673_00006): DNA polymerase III subunit tau [K02341; EC 2.7.7.7]
  4412673_01809: DNA polymerase III subunit epsilon [K02342; EC 2.7.7.7]
  dinG (4412673_02076): Probable ATP-dependent helicase dinG homolog [K02342; EC 2.7.7.7]
  polC (4412673_03850): DNA polymerase III polC-type [K02342; EC 2.7.7.7]
  dnaX_2 (4412673_01144): DNA polymerase III subunit tau [K02343; EC 2.7.7.7]
  ssb_1 (4412673_02854): single-strand DNA-binding protein [K03111]
  ssb_2 (4412673_03667): single-strand DNA-binding protein [K03111]
  mutS_1 (4412673_00528): DNA mismatch repair protein MutS [K03555]
  mutL (4412673_03436): DNA mismatch repair protein MutL [K03572]
  xseA (4412673_00156): Exodeoxyribonuclease 7 large subunit [K03601; EC 3.1.11.6]
  4412673_00157: exodeoxyribonuclease VII small subunit [K03602; EC 3.1.11.6]
  pcrA (4412673_03000): ATP-dependent DNA helicase pcrA [K03657; EC 5.6.2.4]
  dpnM (4412673_00223): Modification methylase DpnIIA [K06223; EC 2.1.1.72]
  mutS2 (4412673_02800): DNA mismatch repair protein MutS2 [K07456]
  recJ (4412673_00578): single-stranded-DNA-specific exonuclease [K07462; EC 3.1.-.-]
